Histidine metabolism - Methylocella silvestris
KEGG pathway msl00340
Organism: Methylocella silvestris (Prokaryotes > Bacteria > Alphaproteobacteria > Methylocella)
Derived from the reference map by orthology, which does not show that the pathway is active here.
Class: Metabolism > Amino acid metabolism

[Histidine biosynthesis, PRPP => histidine (module M00026, complete in this genome)]
(1) 5-Phospho-alpha-D-ribose 1-diphosphate <=> 1-(5-Phospho-D-ribosyl)-ATP. 1-(5-Phospho-D-ribosyl)-ATP + Diphosphate <=> ATP + 5-Phospho-alpha-D-ribose 1-diphosphate (R01071, EC 2.4.2.17). Catalysed by ATP phosphoribosyltransferase: Msil_0803; ATP phosphoribosyltransferase regulatory subunit: Msil_0804.
(2) 1-(5-Phospho-D-ribosyl)-ATP => Phosphoribosyl-AMP. 1-(5-Phospho-D-ribosyl)-ATP + H2O <=> Phosphoribosyl-AMP + Diphosphate (R04035, EC 3.6.1.31). Catalysed by phosphoribosyl-ATP pyrophosphohydrolase: Msil_2548.
(3) Phosphoribosyl-AMP => 5-(5-Phospho-D-ribosylaminoformimino)-1-(5-phosphoribosyl)-imidazole-4-carboxamide. Phosphoribosyl-AMP + H2O <=> 5-(5-Phospho-D-ribosylaminoformimino)-1-(5-phosphoribosyl)-imidazole-4-carboxamide (R04037, EC 3.5.4.19). Catalysed by phosphoribosyl-AMP cyclohydrolase: Msil_0355.
(4) 5-(5-Phospho-D-ribosylaminoformimino)-1-(5-phosphoribosyl)-imidazole-4-carboxamide <=> N-(5'-Phospho-D-1'-ribulosylformimino)-5-amino-1-(5''-phospho-D-ribosyl)-4-imidazolecarboxamide (R04640, EC 5.3.1.16). Catalysed by phosphoribosylformimino-5-aminoimidazole carboxamide ribotide isomerase: Msil_2391, Msil_2551.
(5) N-(5'-Phospho-D-1'-ribulosylformimino)-5-amino-1-(5''-phospho-D-ribosyl)-4-imidazolecarboxamide => D-erythro-1-(Imidazol-4-yl)glycerol 3-phosphate. N-(5'-Phospho-D-1'-ribulosylformimino)-5-amino-1-(5''-phospho-D-ribosyl)-4-imidazolecarboxamide + L-Glutamine <=> D-erythro-1-(Imidazol-4-yl)glycerol 3-phosphate + 1-(5'-Phosphoribosyl)-5-amino-4-imidazolecarboxamide + L-Glutamate (R04558, EC 4.3.2.10). Catalysed by imidazole glycerol-phosphate synthase subunit HisF: Msil_2549; imidazole glycerol-phosphate synthase subunit HisH: Msil_2552.
(6) D-erythro-1-(Imidazol-4-yl)glycerol 3-phosphate => 3-(Imidazol-4-yl)-2-oxopropyl phosphate. D-erythro-1-(Imidazol-4-yl)glycerol 3-phosphate <=> 3-(Imidazol-4-yl)-2-oxopropyl phosphate + H2O (R03457, EC 4.2.1.19). Catalysed by imidazoleglycerol-phosphate dehydratase: Msil_2554.
(7) 3-(Imidazol-4-yl)-2-oxopropyl phosphate <=> L-Histidinol phosphate. L-Histidinol phosphate + 2-Oxoglutarate <=> 3-(Imidazol-4-yl)-2-oxopropyl phosphate + L-Glutamate (R03243, EC 2.6.1.9). Catalysed by histidinol-phosphate aminotransferase: Msil_1208.
(8) L-Histidinol phosphate => L-Histidinol. L-Histidinol phosphate + H2O <=> L-Histidinol + Orthophosphate (R03013, EC 3.1.3.15). Catalysed by histidinol-phosphatase: Msil_3252.
(9) L-Histidinol => L-Histidinal. L-Histidinol + NAD+ <=> L-Histidinal + NADH + H+ (R03012, EC 1.1.1.23). Catalysed by histidinol dehydrogenase: Msil_3070.
(10) L-Histidinal => L-Histidine. L-Histidinal + H2O + NAD+ <=> L-Histidine + NADH + H+ (R01163, EC 1.1.1.23). Catalysed by histidinol dehydrogenase: Msil_3070.

[Further reactions]
  L-Histidine => Hercynine. L-Histidine + 3 S-Adenosyl-L-methionine + H+ <=> Hercynine + 3 S-Adenosyl-L-homocysteine (R01169, EC 2.1.1.44). Catalysed by L-histidine Nalpha-methyltransferase: Msil_3037.
  N-Methylhistamine => Methylimidazole acetaldehyde. N-Methylhistamine + H2O + Oxygen <=> Methylimidazole acetaldehyde + Ammonia + Hydrogen peroxide (R04674, EC 1.4.3.4). Catalysed by monoamine oxidase: Msil_0744, Msil_1737.

[Modules complete in this genome]
  Histidine biosynthesis, PRPP => histidine (M00026)
